Pathway: Pyruvate metabolism - Streptomyces durmitorensis
KEGG pathway sdur00620
Organism: Streptomyces durmitorensis (Prokaryotes > Bacteria > Actinomycetota > Streptomyces)
Genes are placed on KEGG's reference pathway by orthology. The organism may not use every step.
Class: Metabolism > Carbohydrate metabolism

[Pyruvate oxidation, pyruvate => acetyl-CoA (module M00307, complete in this genome)]
1) Pyruvate + Thiamin diphosphate => 2-(alpha-Hydroxyethyl)thiamine diphosphate. Pyruvate + Thiamin diphosphate <=> 2-(alpha-Hydroxyethyl)thiamine diphosphate + CO2 (R00014, EC 1.2.4.1). Catalysed by pyruvate dehydrogenase E1 component: aceE (M4V62_28980), aceE (M4V62_30155).
2) 2-(alpha-Hydroxyethyl)thiamine diphosphate + Enzyme N6-(lipoyl)lysine <=> [Dihydrolipoyllysine-residue acetyltransferase] S-acetyldihydrolipoyllysine + Thiamin diphosphate (R03270, EC 1.2.4.1). Catalysed by pyruvate dehydrogenase E1 component: aceE.
3) [Dihydrolipoyllysine-residue acetyltransferase] S-acetyldihydrolipoyllysine <=> Acetyl-CoA + Enzyme N6-(dihydrolipoyl)lysine. Acetyl-CoA + Enzyme N6-(dihydrolipoyl)lysine <=> CoA + [Dihydrolipoyllysine-residue acetyltransferase] S-acetyldihydrolipoyllysine (R02569, EC 2.3.1.12). Catalysed by pyruvate dehydrogenase E2 component (dihydrolipoyllysine-residue acetyltransferase): sucB (M4V62_30165), M4V62_31455.
  Alternative to steps 1-3: Pyruvate => Acetyl-CoA. Pyruvate + CoA + NAD+ <=> Acetyl-CoA + CO2 + NADH + H+ (R00209, EC 1.2.1.104). Catalysed by pyruvate dehydrogenase E1 component: aceE; dihydrolipoyl dehydrogenase: lpdA (M4V62_03855), lpdA (M4V62_30170); pyruvate dehydrogenase E2 component (dihydrolipoyllysine-residue acetyltransferase): sucB, M4V62_31455. Alternatively: 2 Reduced ferredoxin + Acetyl-CoA + CO2 + 2 H+ <=> 2 Oxidized ferredoxin + Pyruvate + CoA (R01196, EC 1.2.7.11). Catalysed by 2-oxoglutarate/2-oxoacid ferredoxin oxidoreductase subunit alpha: M4V62_18610; 2-oxoglutarate/2-oxoacid ferredoxin oxidoreductase subunit beta: M4V62_18615.
4) Enzyme N6-(dihydrolipoyl)lysine <=> Enzyme N6-(lipoyl)lysine. Enzyme N6-(dihydrolipoyl)lysine + NAD+ <=> Enzyme N6-(lipoyl)lysine + NADH + H+ (R07618, EC 1.8.1.4). Catalysed by dihydrolipoyl dehydrogenase: lpdA.

[Phosphate acetyltransferase-acetate kinase pathway, acetyl-CoA => acetate (module M00579, complete in this genome)]
1) Acetyl-CoA <=> Acetyl phosphate. Acetyl-CoA + Orthophosphate <=> CoA + Acetyl phosphate (R00230, EC 2.3.1.8). Catalysed by phosphate acetyltransferase: pta (M4V62_14550).
2) Acetyl phosphate <=> Acetate. ATP + Acetate <=> ADP + Acetyl phosphate (R00315, EC 2.7.2.1). Catalysed by acetate kinase: M4V62_14555.

[CAM (Crassulacean acid metabolism), dark (module M00168, complete in this genome)]
1) Phosphoenolpyruvate + CO2 => Oxaloacetate. Orthophosphate + Oxaloacetate <=> H2O + Phosphoenolpyruvate + CO2 (R00345, EC 4.1.1.31). Catalysed by phosphoenolpyruvate carboxylase: ppc (M4V62_24895).
2) Oxaloacetate <=> (S)-Malate. (S)-Malate + NAD+ <=> Oxaloacetate + NADH + H+ (R00342, EC 1.1.1.37). Catalysed by malate dehydrogenase: M4V62_17750.

[Further reactions]
  Pyruvate <=> Phosphoenolpyruvate. ATP + Pyruvate + Orthophosphate <=> AMP + Phosphoenolpyruvate + Diphosphate (R00206, EC 2.7.9.1). Catalysed by pyruvate, orthophosphate dikinase: ppdK (M4V62_28395).
  Phosphoenolpyruvate => Pyruvate. ATP + Pyruvate <=> ADP + Phosphoenolpyruvate (R00200, EC 2.7.1.40). Catalysed by pyruvate kinase: pyk (M4V62_14560), pyk (M4V62_31130).
  Acetyl phosphate => Acetate. Acetyl phosphate + H2O <=> Acetate + Orthophosphate (R00317, EC 3.6.1.7). Catalysed by acylphosphatase: M4V62_13500.
  Acetate <=> Acetyl-CoA. ATP + Acetate + CoA <=> ADP + Acetyl-CoA + Orthophosphate (R00229, EC 6.2.1.13). Catalysed by acetate---CoA ligase (ADP-forming): M4V62_24125.
  Acetyl-CoA + Formate <=> Pyruvate. Acetyl-CoA + Formate <=> CoA + Pyruvate (R00212, EC 2.3.1.54). Catalysed by formate C-acetyltransferase: pflB (M4V62_24550).
  Acetate <=> Acetyl adenylate. ATP + Acetate <=> Diphosphate + Acetyl adenylate (R00316, EC 6.2.1.1). Catalysed by acetyl-CoA synthetase: M4V62_06640, M4V62_10300, acs (M4V62_20370).
  Acetyl adenylate <=> Acetyl-CoA. Acetyl adenylate + CoA <=> AMP + Acetyl-CoA (R00236, EC 6.2.1.1). Catalysed by acetyl-CoA synthetase: M4V62_06640, M4V62_10300, acs.
  Acetyl-CoA => Acetoacetyl-CoA. 2 Acetyl-CoA <=> CoA + Acetoacetyl-CoA (R00238, EC 2.3.1.9). Catalysed by acetyl-CoA C-acetyltransferase: M4V62_38045, M4V62_07815, M4V62_08210, M4V62_14720, M4V62_19275, M4V62_25150, M4V62_29205.
  Acetyl-CoA => (S)-Malate. (S)-Malate + CoA <=> Acetyl-CoA + H2O + Glyoxylate (R00472, EC 2.3.3.9). Catalysed by malate synthase: aceB (M4V62_05225), aceB (M4V62_09935).
  (S)-Malate <=> Pyruvate. (S)-Malate + NAD+ <=> Pyruvate + CO2 + NADH + H+ (R00214, EC 1.1.1.38). Catalysed by malate dehydrogenase (oxaloacetate-decarboxylating): M4V62_15230, M4V62_26000.
  Pyruvate => Acetate. Pyruvate + Ubiquinone + H2O <=> Acetate + Ubiquinol + CO2 (R03145, EC 1.2.5.1). Catalysed by pyruvate dehydrogenase (quinone): M4V62_10570.
  Acetyl-CoA => Malonyl-CoA. ATP + Acetyl-CoA + HCO3- <=> ADP + Orthophosphate + Malonyl-CoA (R00742, EC 6.4.1.2). Catalysed by acetyl-CoA/propionyl-CoA/long-chain acyl-CoA carboxylase, biotin carboxylase, biotin carboxyl carrier protein: M4V62_17105.
  Acetyl-CoA => alpha-Isopropylmalate. alpha-Isopropylmalate + CoA <=> Acetyl-CoA + 3-Methyl-2-oxobutanoic acid + H2O (R01213, EC 2.3.3.13). Catalysed by 2-isopropylmalate synthase: leuA (M4V62_41825), cimA (M4V62_13775), leuA (M4V62_14210), leuA (M4V62_28140).
  (R)-Lactate => Pyruvate. (R)-Lactate + Acceptor <=> Pyruvate + Reduced acceptor (R00297, EC 1.1.99.6). Catalysed by D-lactate dehydrogenase: M4V62_40445.
  (R)-Lactate <=> Pyruvate. (R)-Lactate + NAD+ <=> Pyruvate + NADH + H+ (R00704, EC 1.1.1.28). Catalysed by D-lactate dehydrogenase: M4V62_30490.
  Phosphoenolpyruvate => Pyruvate. Nucleoside triphosphate + Pyruvate <=> NDP + Phosphoenolpyruvate (R02320, EC 2.7.1.40). Catalysed by pyruvate kinase: pyk.
  Oxaloacetate <=> Phosphoenolpyruvate. GTP + Oxaloacetate <=> GDP + Phosphoenolpyruvate + CO2 (R00431, EC 4.1.1.32). Catalysed by phosphoenolpyruvate carboxykinase (GTP): M4V62_16835.
  Oxaloacetate <=> Phosphoenolpyruvate. ITP + Oxaloacetate <=> IDP + Phosphoenolpyruvate + CO2 (R00726, EC 4.1.1.32). Catalysed by phosphoenolpyruvate carboxykinase (GTP): M4V62_16835.
  (S)-Malate <=> Fumarate. (S)-Malate <=> Fumarate + H2O (R01082, EC 4.2.1.2). Catalysed by fumarate hydratase, class I: M4V62_16555; fumarate hydratase, class II: M4V62_16565.
  (S)-Lactate => Acetate. (S)-Lactate + Oxygen <=> Acetate + CO2 + H2O (R00319, EC 1.13.12.4). Catalysed by lactate 2-monooxygenase: M4V62_03590.
  Ethanol <=> Acetaldehyde. Ethanol + NADP+ <=> Acetaldehyde + NADPH + H+ (R00746, EC 1.1.1.2). Catalysed by alcohol dehydrogenase (NADP+): M4V62_41145, M4V62_13160, M4V62_17000.
  Acetaldehyde <=> Acetyl-CoA. Acetaldehyde + CoA + NAD+ <=> Acetyl-CoA + NADH + H+ (R00228, EC 1.2.1.10). Catalysed by acetaldehyde dehydrogenase / alcohol dehydrogenase: adhE (M4V62_32930).
  Acetaldehyde <=> Acetate. Acetaldehyde + NAD+ + H2O <=> Acetate + NADH + H+ (R00710, EC 1.2.1.3). Catalysed by aldehyde dehydrogenase (NAD+): M4V62_36135, M4V62_40005, M4V62_17155, M4V62_20090, M4V62_29245, M4V62_33220.
  Acetaldehyde <=> Acetate. Acetaldehyde + NADP+ + H2O <=> Acetate + NADPH + H+ (R00711, EC 1.2.1.-). Catalysed by aldehyde dehydrogenase: M4V62_40215.
  Ethanol <=> Acetaldehyde. Ethanol + NAD+ <=> Acetaldehyde + NADH + H+ (R00754, EC 1.1.1.1). Catalysed by S-(hydroxymethyl)glutathione dehydrogenase / alcohol dehydrogenase: M4V62_29385, M4V62_33225; acetaldehyde dehydrogenase / alcohol dehydrogenase: adhE; alcohol dehydrogenase, propanol-preferring: M4V62_05135.
  (R)-S-Lactoylglutathione => (R)-Lactate. (R)-S-Lactoylglutathione + H2O <=> Glutathione + (R)-Lactate (R01736, EC 3.1.2.6). Catalysed by hydroxyacylglutathione hydrolase: M4V62_01990, M4V62_34550.
  (R)-S-Lactoylglutathione <=> Methylglyoxal. (R)-S-Lactoylglutathione <=> Glutathione + Methylglyoxal (R02530, EC 4.4.1.5). Catalysed by lactoylglutathione lyase: M4V62_42275, M4V62_43015, M4V62_27540.

[Compounds on the reference map, across all species]
Pyruvate; Acetyl-CoA; Acetate; Oxaloacetate; Succinate; Formate; Thiamin diphosphate; Phosphoenolpyruvate; Malonyl-CoA; Acetaldehyde; Fumarate; (S)-Malate; (S)-Lactate; Acetyl phosphate; (R)-Lactate; Acetoacetyl-CoA; (S)-Lactaldehyde; Ethanol; Methylglyoxal; (R)-Lactaldehyde; (R)-2-Hydroxybutane-1,2,4-tricarboxylate; (R)-2-Ethylmalate; alpha-Isopropylmalate; Acetylenedicarboxylate; (R)-S-Lactoylglutathione; 2-Hydroxyethylenedicarboxylate; 2-(alpha-Hydroxyethyl)thiamine diphosphate; Acetyl adenylate; 2-Propylmalate; Enzyme N6-(lipoyl)lysine; Enzyme N6-(dihydrolipoyl)lysine; [Dihydrolipoyllysine-residue acetyltransferase] S-acetyldihydrolipoyllysine

[Modules complete in this genome]
  Phosphate acetyltransferase-acetate kinase pathway, acetyl-CoA => acetate (M00579)
  CAM (Crassulacean acid metabolism), dark (M00168)
  Pyruvate oxidation, pyruvate => acetyl-CoA (M00307)

[Related pathways]
  Glycolysis / Gluconeogenesis; Citrate cycle (TCA cycle); Fatty acid biosynthesis; Alanine, aspartate and glutamate metabolism; Glycine, serine and threonine metabolism; Valine, leucine and isoleucine biosynthesis; Lysine biosynthesis; Glyoxylate and dicarboxylate metabolism; Propanoate metabolism; Butanoate metabolism; Nicotinate and nicotinamide metabolism; Biosynthesis of type II polyketide backbone; Biosynthesis of enediyne antibiotics
